Organism: Thalassoglobus neptunius. Proteins placed by automatic annotation (unreviewed entries).

Sub-pathway: lipid IV(A) from (3R)-3-hydroxytetradecanoyl-[acyl-carrier-protein] and UDP-N-acetyl-alpha-D-glucosamine
Step 2 of 6: UDP-3-O-acyl-N-acetylglucosamine deacetylase (EC 3.5.1.108). Genes: lpxC (KOR42_05200, A0A5C5X514)
  a UDP-3-O-[(3R)-3-hydroxyacyl]-N-acetyl-alpha-D-glucosamine + H2O = a UDP-3-O-[(3R)-3-hydroxyacyl]-alpha-D-glucosamine + acetate [RHEA:67816]
Step 6 of 6: tetraacyldisaccharide 4'-kinase (EC 2.7.1.130). Genes: lpxK (KOR42_17400, A0A5C5X5R4)
  a lipid A disaccharide + ATP = a lipid IVA + ADP + H(+) [RHEA:67840]

Pathway: lipid IV(A) biosynthesis (glycolipid biosynthesis) in Thalassoglobus neptunius.
